Pathway: Glycerophospholipid metabolism - Paracoccus ferrooxidans
KEGG pathway pfeo00564
Organism: Paracoccus ferrooxidans (Prokaryotes > Bacteria > Alphaproteobacteria > Paracoccus)
Derived from the reference map by orthology, which does not show that the pathway is active here.
Class: Metabolism > Lipid metabolism

Phosphatidylcholine (PC) biosynthesis, PE => PC (module M00091, complete in this genome)
1) Phosphatidylethanolamine => Phosphatidyl-N-methylethanolamine. S-Adenosyl-L-methionine + Phosphatidylethanolamine <=> S-Adenosyl-L-homocysteine + Phosphatidyl-N-methylethanolamine (R02056, EC 2.1.1.17). Catalysed by phosphatidylethanolamine/phosphatidyl-N-methylethanolamine N-methyltransferase: E3U26_15255.
2) Phosphatidyl-N-methylethanolamine => Phosphatidyl-N-dimethylethanolamine. S-Adenosyl-L-methionine + Phosphatidyl-N-methylethanolamine <=> S-Adenosyl-L-homocysteine + Phosphatidyl-N-dimethylethanolamine (R03424, EC 2.1.1.71). Catalysed by phosphatidylethanolamine/phosphatidyl-N-methylethanolamine N-methyltransferase: E3U26_15255.
3) Phosphatidyl-N-dimethylethanolamine => Phosphatidylcholine. S-Adenosyl-L-methionine + Phosphatidyl-N-dimethylethanolamine <=> S-Adenosyl-L-homocysteine + Phosphatidylcholine (R01320, EC 2.1.1.71). Catalysed by phosphatidylethanolamine/phosphatidyl-N-methylethanolamine N-methyltransferase: E3U26_15255.

Phosphatidylethanolamine (PE) biosynthesis, PA => PS => PE (module M00093, complete in this genome)
1) Phosphatidate => CDP-diacylglycerol. CTP + Phosphatidate <=> Diphosphate + CDP-diacylglycerol (R01799, EC 2.7.7.41). Catalysed by phosphatidate cytidylyltransferase: E3U26_21965.
2) CDP-diacylglycerol => Phosphatidylserine. CDP-diacylglycerol + L-Serine <=> CMP + Phosphatidylserine (R01800, EC 2.7.8.8). Catalysed by CDP-diacylglycerol---serine O-phosphatidyltransferase: pssA (E3U26_15250).
3) Phosphatidylserine => Phosphatidylethanolamine. Phosphatidylserine <=> Phosphatidylethanolamine + CO2 (R02055, EC 4.1.1.65). Catalysed by phosphatidylserine decarboxylase: E3U26_15245.

Further reactions
  sn-Glycerol 3-phosphate <=> Glycerone phosphate. sn-Glycerol 3-phosphate + NAD+ <=> Glycerone phosphate + NADH + H+ (R00842, EC 1.1.1.94). Catalysed by glycerol-3-phosphate dehydrogenase (NAD(P)+): E3U26_00860.
  1-Acyl-sn-glycerol 3-phosphate => Phosphatidate. Phosphatidate + CoA <=> 1-Acyl-sn-glycerol 3-phosphate + Acyl-CoA (R02241, EC 2.3.1.51). Catalysed by 1-acyl-sn-glycerol-3-phosphate acyltransferase: E3U26_00770.
  sn-Glycerol 3-phosphate <=> Glycerone phosphate. sn-Glycerol 3-phosphate + NADP+ <=> Glycerone phosphate + NADPH + H+ (R00844, EC 1.1.1.94). Catalysed by glycerol-3-phosphate dehydrogenase (NAD(P)+): E3U26_00860.
  sn-Glycerol 3-phosphate <=> Glycerone phosphate. sn-Glycerol 3-phosphate + FAD <=> Glycerone phosphate + FADH2 (R00848, EC 1.1.5.3). Catalysed by glycerol-3-phosphate dehydrogenase: E3U26_22915.
  sn-Glycerol 3-phosphate => 1-Acyl-sn-glycerol 3-phosphate. Acyl phosphate + sn-Glycerol 3-phosphate <=> 1-Acyl-sn-glycerol 3-phosphate + Orthophosphate (R12241, EC 2.3.1.275). Catalysed by acyl phosphate:glycerol-3-phosphate acyltransferase: E3U26_09610.
  CDP-diacylglycerol => Phosphatidylglycerophosphate. CDP-diacylglycerol + sn-Glycerol 3-phosphate <=> CMP + Phosphatidylglycerophosphate (R01801, EC 2.7.8.5). Catalysed by CDP-diacylglycerol---glycerol-3-phosphate 3-phosphatidyltransferase: pgsA (E3U26_06145).
  Phosphatidylglycerophosphate => Phosphatidylglycerol. Phosphatidylglycerophosphate + H2O <=> Phosphatidylglycerol + Orthophosphate (R02029, EC 3.1.3.27). Catalysed by phosphatidylglycerophosphatase A: E3U26_02290.
  Phosphatidylglycerol => Cardiolipin. 2 Phosphatidylglycerol <=> Cardiolipin + Glycerol (R07390, EC 2.7.8.-). Catalysed by cardiolipin synthase A/B: cls (E3U26_12245).
  CDP-diacylglycerol => Phosphatidylcholine. CDP-diacylglycerol + Choline <=> CMP + Phosphatidylcholine (R05794, EC 2.7.8.24). Catalysed by phosphatidylcholine synthase: E3U26_04970.

Other genes on the map
  E3U26_20310: alpha/beta hydrolase [K01048; EC 3.1.1.5]

Modules complete in this genome
  Phosphatidylcholine (PC) biosynthesis, PE => PC (M00091)
  Phosphatidylethanolamine (PE) biosynthesis, PA => PS => PE (M00093)
